IMP biosynthesis via salvage pathway in Alkanindiges illinoisensis

Class: Purine metabolism. Proteins placed by automatic annotation (unreviewed entries).

Sub-pathway: IMP from hypoxanthine
Step 1 of 1: hypoxanthine phosphoribosyltransferase (EC 2.4.2.8). Genes: hpt (E2B99_02270, A0A4Y7XFC4)
  IMP + diphosphate = hypoxanthine + 5-phospho-alpha-D-ribose 1-diphosphate [RHEA:17973]
  GMP + diphosphate = guanine + 5-phospho-alpha-D-ribose 1-diphosphate [RHEA:25424]
